Metabolic network rhea_ORYSJ of Oryza sativa subsp. japonica (Rice): one group of reactions.

- 4'-phosphopantetheine phosphatase: (R)-4'-phosphopantetheine + H2O <=> (R)-pantetheine + phosphate [generic compartment 1]. Genes: LOC_Os09g36270
- phospholipase D: a 1,2-diacyl-sn-glycero-3-phosphocholine + H2O <=> a 1,2-diacyl-sn-glycero-3-phosphate + choline [generic compartment 1]. Genes: LOC_Os01g07760 or LOC_Os06g40190
- phospholipase A2: a 1-acyl-sn-glycero-3-phosphocholine + a fatty acid <=> a 1,2-diacyl-sn-glycero-3-phosphocholine + H2O [generic compartment 1]. Genes: LOC_Os02g58500 or LOC_Os03g15460 or LOC_Os03g50030
- phospholipase A1: a 2-acyl-sn-glycero-3-phosphocholine + a fatty acid <=> a 1,2-diacyl-sn-glycero-3-phosphocholine + H2O [generic compartment 1]. Genes: LOC4325037
- protein-serine/threonine phosphatase: O-phospho-L-seryl-[protein] + H2O <=> L-seryl-[protein] + phosphate [generic compartment 1]. Genes: LOC_Os01g36080 or LOC4331915 or LOC4337785 or LOC4352808 or B1189A09.48 or LOC_Os01g19130 or LOC4323983 or LOC_Os01g37130 or LOC4324201 or LOC_Os01g43100 or LOC_Os01g46760 or LOC_Os01g62760 or LOC_Os02g05630 or LOC_Os02g08364 or LOC_Os02g13100 or LOC4328913 or LOC_Os02g27220 or LOC_Os02g35910 or LOC107276004 or LOC_Os02g38690 or LOC_Os02g38710 or LOC_Os02g38780 or LOC_Os02g38804 or LOC_Os02g39410 or LOC_Os02g39480 or LOC107275989 or LOC_Os02g42270 or LOC_Os02g46080 or LOC_Os02g46490 or LOC_Os02g55560 or LOC_Os03g04430 or LOC_Os03g10950 or LOC_Os03g16170 or LOC_Os03g16760 or LOC_Os03g18150 or LOC_Os03g18970 or LOC4334191 or LOC_Os03g60650 or LOC_Os03g61690 or LOC_Os04g08560 or LOC_Os04g25570 or LOC_Os04g33080 or LOC_Os04g37660 or LOC_Os04g37904 or LOC_Os04g42260 or LOC_Os04g49490 or LOC_Os04g52000 or LOC_Os04g56450 or LOC_Os05g02110 or LOC_Os05g04360 or LOC_Os05g29030 or LOC_Os05g38290 or LOC4339454 or LOC_Os05g49730 or LOC_Os05g50970 or PP2C53 or LOC_Os06g08140 or LOC4341187 or LOC_Os06g33549 or LOC_Os06g39600 or LOC_Os06g44210 or LOC_Os06g48300 or LOC_Os06g50380 or LOC_Os07g02330 or LOC_Os07g32380 or LOC_Os07g33230 or LOC_Os07g37890 or LOC_Os07g45170 or LOC_Os08g39100 or LOC_Os09g14540 or PP2C68 or B1045B05.36 or LOC_Os09g38550 or LOC_Os10g22460 or LOC_Os10g39780 or LOC_Os11g01790 or LOC_Os11g13820 or LOC_Os11g22404 or LOC_Os11g37540 or LOC_Os12g09640 or LOC_Os12g39120 or LOC_Os03g16110 or LOC_Os06g37660 or LOC_Os03g59060 or LOC_Os02g12580 or LOC_Os10g27050 or LOC_Os05g04370
- protein-serine/threonine phosphatase: L-threonyl-[protein] + phosphate <=> O-phospho-L-threonyl-[protein] + H2O [generic compartment 1]. Genes: LOC_Os01g36080 or LOC4331915 or LOC4337785 or LOC4352808 or B1189A09.48 or LOC_Os01g19130 or LOC4323983 or LOC_Os01g37130 or LOC4324201 or LOC_Os01g43100 or LOC_Os01g46760 or LOC_Os01g62760 or LOC_Os02g05630 or LOC_Os02g08364 or LOC_Os02g13100 or LOC4328913 or LOC_Os02g27220 or LOC_Os02g35910 or LOC107276004 or LOC_Os02g38690 or LOC_Os02g38710 or LOC_Os02g38780 or LOC_Os02g38804 or LOC_Os02g39410 or LOC_Os02g39480 or LOC107275989 or LOC_Os02g42270 or LOC_Os02g46080 or LOC_Os02g46490 or LOC_Os02g55560 or LOC_Os03g04430 or LOC_Os03g10950 or LOC_Os03g16170 or LOC_Os03g16760 or LOC_Os03g18150 or LOC_Os03g18970 or LOC4334191 or LOC_Os03g60650 or LOC_Os03g61690 or LOC_Os04g08560 or LOC_Os04g25570 or LOC_Os04g33080 or LOC_Os04g37660 or LOC_Os04g37904 or LOC_Os04g42260 or LOC_Os04g49490 or LOC_Os04g52000 or LOC_Os04g56450 or LOC_Os05g02110 or LOC_Os05g04360 or LOC_Os05g29030 or LOC_Os05g38290 or LOC4339454 or LOC_Os05g49730 or LOC_Os05g50970 or PP2C53 or LOC_Os06g08140 or LOC4341187 or LOC_Os06g33549 or LOC_Os06g39600 or LOC_Os06g44210 or LOC_Os06g48300 or LOC_Os06g50380 or LOC_Os07g02330 or LOC_Os07g32380 or LOC_Os07g33230 or LOC_Os07g37890 or LOC_Os07g45170 or LOC_Os08g39100 or LOC_Os09g14540 or PP2C68 or B1045B05.36 or LOC_Os09g38550 or LOC_Os10g22460 or LOC_Os10g39780 or LOC_Os11g01790 or LOC_Os11g13820 or LOC_Os11g22404 or LOC_Os11g37540 or LOC_Os12g09640 or LOC_Os12g39120 or LOC_Os03g16110 or LOC_Os06g37660 or LOC_Os03g59060 or LOC_Os02g12580 or LOC_Os10g27050 or LOC_Os05g04370
- protein-S-isoprenylcysteine alpha-carbonyl methylesterase: [protein]-C-terminal S-[(2E,6E)-farnesyl]-L-cysteine + methanol <=> [protein]-C-terminal S-[(2E,6E)-farnesyl]-L-cysteine methyl ester + H2O [generic compartment 1]. Genes: LOC4339700 or LOC4342018 or LOC4326560
- peptidyl-tRNA hydrolase: a tRNA + an N-acyl-L-amino acid <=> an N-acyl-L-alpha-aminoacyl-tRNA + H2O [generic compartment 1]. Genes: LOC_Os01g49900
- 6-phosphogluconolactonase: 6-phospho-D-glucono-1,5-lactone + H2O <=> 6-phospho-D-gluconate + H(+) [generic compartment 1]. Genes: LOC_Os03g30300 or LOC_Os07g41280 or LOC_Os08g43370 or LOC_Os09g35970
- 3'(2'),5'-bisphosphate nucleotidase: adenosine 3',5'-bisphosphate + H2O <=> AMP + phosphate [generic compartment 1]. Genes: LOC_Os12g08280
- 3'(2'),5'-bisphosphate nucleotidase: adenosine 5'-phosphosulfate + phosphate <=> 3'-phosphoadenylyl sulfate + H2O [generic compartment 1]. Genes: LOC_Os12g08280
- 3'(2'),5'-bisphosphate nucleotidase: AMP + phosphate <=> adenosine 2',5'-bisphosphate + H2O [generic compartment 1]. Genes: LOC_Os12g08280
- sucrose-phosphate phosphatase: sucrose + phosphate <=> sucrose 6(F)-phosphate + H2O [generic compartment 1]. Genes: B1111C09.29 or LOC_Os02g05030 or LOC_Os05g05270
- acireductone synthase: 1,2-dihydroxy-5-(methylsulfanyl)pent-1-en-3-one + phosphate <=> 5-methylsulfanyl-2,3-dioxopentyl phosphate + H2O [generic compartment 1]. Genes: LOC_Os11g29370
- trehalose-phosphatase: alpha,alpha-trehalose + phosphate <=> alpha,alpha-trehalose 6-phosphate + H2O [generic compartment 1]. Genes: LOC_Os07g30160 or LOC_Os02g44230 or LOC4349333 or LOC_Os07g43160 or LOC_Os02g51680 or LOC_Os04g46760 or LOC_Os08g31630 or LOC_Os09g20390 or LOC_Os06g11840 or LOC_Os03g26910
- fructose-bisphosphatase: beta-D-fructose 6-phosphate + phosphate <=> beta-D-fructose 1,6-bisphosphate + H2O [generic compartment 1]. Genes: LOC_Os03g16050 or LOC4325071

Group: Hydrolases: acting on ester bonds (EC 3.1)
